MLN
Organism: Gallus gallus
Protein name: Motilin

Receptors in cell-cell communication lists:
1. MLNR: listed by ConnectomeDB2025; inferred from the human pair; PMID 10381885, 11259768, 11461914, 11781320, 12054506, 15677347, 16531413